Urea degradation in Hymenobacter metallilatus

Class: Nitrogen metabolism. Proteins placed by automatic annotation (unreviewed entries).

Sub-pathway: CO(2) and NH(3) from urea (urease route)
Step 1 of 1: urease (EC 3.5.1.5). Genes: ureB (EI290_11845, A0A3R9UIM5), ureC (EI290_11855, A0A428JI56)
  urea + 2 H2O + H(+) = hydrogencarbonate + 2 NH4(+) [RHEA:20557]
